Coenzyme A biosynthesis in Corynebacterium gerontici

Class: Cofactor biosynthesis. Proteins placed by automatic annotation (unreviewed entries).

Sub-pathway: CoA from (R)-pantothenate
Step 1 of 5: pantothenate kinase (EC 2.7.1.33). Genes: coaA (CGERO_03950, A0A3G6IZI5)
  (R)-pantothenate + ATP = (R)-4'-phosphopantothenate + ADP + H(+) [RHEA:16373]
Step 3 of 5: phosphopantothenoylcysteine decarboxylase (EC 4.1.1.36); phosphopantothenate--cysteine ligase (CTP) (EC 6.3.2.5). Genes: coaBC (CGERO_05985, A0A3G6J660)
  N-[(R)-4-phosphopantothenoyl]-L-cysteine + H(+) = (R)-4'-phosphopantetheine + CO2 [RHEA:16793]
  (R)-4'-phosphopantothenate + L-cysteine + CTP = N-[(R)-4-phosphopantothenoyl]-L-cysteine + CMP + diphosphate + H(+) [RHEA:19397]
Step 4 of 5: pantetheine-phosphate adenylyltransferase (EC 2.7.7.3). Genes: coaD (CGERO_05010, A0A3G6IZV5)
  (R)-4'-phosphopantetheine + ATP + H(+) = 3'-dephospho-CoA + diphosphate [RHEA:19801]
Step 5 of 5: dephospho-CoA kinase (EC 2.7.1.24). Genes: coaE (CGERO_05075, A0A3G6J046)
  3'-dephospho-CoA + ATP = ADP + CoA + H(+) [RHEA:18245]
